A KEGG organism pathway
Organism: Pieris rapae (cabbage white) (Eukaryotes > Animals > Insects > Lepidoptera)
Genes are placed on KEGG's reference pathway by orthology. The organism may not use every step.

[Reactions]
* GA2 => Asialo-GM1. UDP-D-galactose + GA2 <=> UDP + Asialo-GM1 (R05956, EC 2.4.1.62). Catalysed by ganglioside galactosyltransferase: 110996374, 110998479.
* GM2 => GM1. UDP-D-galactose + GM2 <=> UDP + GM1 (R05941, EC 2.4.1.62). Catalysed by ganglioside galactosyltransferase: 110996374, 110998479.
* GM2 => GM3. GM2 + H2O <=> GM3 + N-Acetyl-D-galactosamine (R06004, EC 3.2.1.52). Catalysed by hexosaminidase: Hexo2 (110998068), 110998818, 110998819, 110998820, Hexo1 (111003656).
* GD2 => GD1b. UDP-D-galactose + GD2 <=> UDP + GD1b (R05948, EC 2.4.1.62). Catalysed by ganglioside galactosyltransferase: 110996374, 110998479.
* GT2 => GT1c. UDP-D-galactose + GT2 <=> UDP + GT1c (R05953, EC 2.4.1.62). Catalysed by ganglioside galactosyltransferase: 110996374, 110998479.

[Other genes on the map]
* 110992857: acetyl-coenzyme A transporter 1 [K03372; EC 2.3.1.-]

Name of this pathway: Glycosphingolipid biosynthesis - ganglio series - Pieris rapae (cabbage white)
KEGG pathway prap00604
Class: Metabolism > Glycan biosynthesis and metabolism
